RHO GTPases activate PAKs

Organism: Gallus gallus
Source: Reactome R-GGA-5627123

Inferred computationally, by protein orthology, from the curated human pathway; names of forms and residue numbers follow that pathway's proteins.

Parent pathway: RHO GTPase Effectors

Evidence (PubMed): 22340718, 9535855, 21098037, 7559638, 10470034, 16204230, 19513348, 10975528, 11278486, 11804587, 8107774

Steps, following the curated links (steps without a link are placed after those that make their inputs):

Step 1: RAC1 and CDC42 activate PAK3
Equation: PAK3 dimer [cytosol] + Active RAC1/CDC42 [plasma membrane] → CDC42:GTP,RAC1:GTP:PAK3 [plasma membrane] + PAK3 [cytosol]
Where:
  PAK3 dimer = complex of 2 PAK3
  Active RAC1/CDC42 = any of CDC42:GTP, RAC1:GTP
  CDC42:GTP = complex of GTP, CDC42
  RAC1:GTP = complex of GTP, RAC1
  CDC42:GTP,RAC1:GTP:PAK3 = complex of PAK3, Active RAC1/CDC42
Evidence (PubMed): 9535855, 7559638, 10470034, 19513348, 10975528, 11804587, 8107774
Follows, from another pathway: Activation of RAC1 by the PXN:CRK complex (in PTK6 Regulates RHO GTPases, RAS GTPase and MAP kinases); Activation of Rac1 by pVav1 (in CD28 dependent Vav1 pathway); Activation of Cdc42 by pVav1 (in CD28 dependent Vav1 pathway)
Leads to: step 4

Step 2: RAC1 and CDC42 activate PAK1
Equation: Active RAC1/CDC42 [plasma membrane] + PAK1 dimer [cytosol] → PAK1 [cytosol] + RAC1:GTP,CDC42:GTP:PAK1 [plasma membrane]
Negative regulators: NF2 [plasma membrane]
Where:
  PAK1 dimer = complex of 2 PAK1
  RAC1:GTP,CDC42:GTP:PAK1 = complex of PAK1, Active RAC1/CDC42
Evidence (PubMed): 15548136, 10496324, 11804587, 9705280, 12488490, 12189515
Leads to: step 4

Step 3: RAC1 and CDC42 activate PAK2
Equation: Active RAC1/CDC42 [plasma membrane] + PAK2 dimer [cytosol] → CDC42:GTP,RAC1:GTP:PAK2 [plasma membrane] + PAK2 [cytosol]
Where:
  PAK2 dimer = complex of 2 PAK2
  CDC42:GTP,RAC1:GTP:PAK2 = complex of Active RAC1/CDC42, PAK2
Evidence (PubMed): 9535855, 7559638, 10470034, 19513348, 10975528, 11804587, 8107774
Follows, from another pathway: Activation of RAC1 by the PXN:CRK complex (in PTK6 Regulates RHO GTPases, RAS GTPase and MAP kinases); Activation of Rac1 by pVav1 (in CD28 dependent Vav1 pathway); Activation of Cdc42 by pVav1 (in CD28 dependent Vav1 pathway)
Leads to: step 4

Step 4: Autophosphorylation of PAK1,2,3
Equation: 2 ATP [cytosol] + CDC42:GTP,RAC1:GTP:PAK1,PAK2,PAK3 [plasma membrane] → 2 ADP [cytosol] + p-S,T-PAK1,2,3 [cytosol] + 3 Active RAC1/CDC42 [plasma membrane]
Enzyme or catalyst: CDC42:GTP,RAC1:GTP:PAK1,PAK2,PAK3 [plasma membrane], protein serine/threonine kinase activity (EC 2.7.11.-)
Where:
  CDC42:GTP,RAC1:GTP:PAK1,PAK2,PAK3 = any of RAC1:GTP,CDC42:GTP:PAK1, CDC42:GTP,RAC1:GTP:PAK2, CDC42:GTP,RAC1:GTP:PAK3
  p-S,T-PAK1,2,3 = any of phospho-PAK1, phospho-PAK2 {O-phospho-L-serine at 141, O-phospho-L-threonine at 402}, p-S154,T436-PAK3
  phospho-PAK1: with O-phospho-L-serine at 144, O-phospho-L-threonine at 423
  p-S154,T436-PAK3: with O-phospho-L-serine at 154, O-phospho-L-threonine at 436
Evidence (PubMed): 21098037, 16204230, 11278486, 10975528, 11804587
Leads to: step 8, step 6, step 5, step 7
Leads on, in another pathway, to: PAK1,2,3 phosphorylates MAPK6,4 (in MAPK6/MAPK4 signaling)

Step 5: PAK1 phosphorylates LIMK1
Equation: ATP + LIMK1 → ADP + p-T508-LIMK1
Takes place in: cytosol
Enzyme or catalyst: phospho-PAK1, protein serine/threonine kinase activity (EC 2.7.11.-)
Where:
  p-T508-LIMK1: with O-phospho-L-threonine at 508
Evidence (PubMed): 11276226, 10559936

Step 6: PAK1 or PAK2 phosphorylates MYLK
Equation: 2 ATP + MYLK(1-1914) → 2 ADP + p-S1208,S1759-MYLK(1-1914)
Takes place in: cytosol
Enzyme or catalyst: p-S,T-PAK1,2, protein serine/threonine kinase activity (EC 2.7.11.-)
Where:
  p-S1208,S1759-MYLK(1-1914): with O-phospho-L-serine at 1208, O-phospho-L-serine at 1759
  p-S,T-PAK1,2 = any of phospho-PAK2 {O-phospho-L-serine at 141, O-phospho-L-threonine at 402}, phospho-PAK1
Evidence (PubMed): 10748018, 10092231
Follows, from another pathway: Autophosphorylation of PAK1 (in Regulation of actin dynamics for phagocytic cup formation)

Step 7: PAK2 phosphorylates myosin regulatory light chain (MRLC)
Equation: ATP + Smooth muscle/non-muscle myosin II → ADP + p-T19-MRLC-Smooth muscle/non-muscle myosin II
Takes place in: cytosol
Enzyme or catalyst: phospho-PAK2 {O-phospho-L-serine at 141, O-phospho-L-threonine at 402}, protein serine/threonine kinase activity (EC 2.7.11.-)
Where:
  Smooth muscle/non-muscle myosin II = complex of 2 Smooth muscle/non-muscle myosin 2 regulatory light chains, 2 MYL6, 2 Smooth muscle/non-muscle myosin 2 heavy chains
  Smooth muscle/non-muscle myosin 2 regulatory light chains = any of MYL9, MYL12B
  Smooth muscle/non-muscle myosin 2 heavy chains = any of MYH10, MYH9, MYH11
  p-T19-MRLC-Smooth muscle/non-muscle myosin II = complex of 2 MYL6, 2 Smooth muscle/non-muscle myosin 2 heavy chains, 2 p-T19-MRLC
  p-T19-MRLC = any of phospho-MYL12B {O-phospho-L-threonine at 19}, p-T19-MYL9
  p-T19-MYL9: with O-phospho-L-threonine at 19
Evidence (PubMed): 10047984, 10639334

Step 8: PAK1 phosphorylates myosin phosphatase
Equation: ATP + Myosin phosphatase → ADP + p-T696-PPP1R12A-Myosin phosphatase
Takes place in: cytosol
Enzyme or catalyst: phospho-PAK1, protein serine/threonine kinase activity (EC 2.7.11.-)
Where:
  Myosin phosphatase = complex of PPP1R12A, PPP1CB, PPP1R12B
  p-T696-PPP1R12A-Myosin phosphatase = complex of phospho-PPP1R12A {O-phospho-L-threonine at 696}, PPP1CB, PPP1R12B
Evidence (PubMed): 23161543
Follows, from another pathway: Autophosphorylation of PAK1 (in Regulation of actin dynamics for phagocytic cup formation)

Step 9: NF2 binds PAK1
Equation: PAK1 dimer [cytosol] + NF2 [plasma membrane] → PAK1:NF2 [plasma membrane]
Where:
  PAK1:NF2 = complex of PAK1 dimer, NF2
Evidence (PubMed): 15378014, 18829550, 15000491, 19289088, 24166499, 14580336

Participating genes (17): CDC42, LIMK1, MYH10, MYH11, MYH9, MYL12B, MYL6, MYL9, MYLK, NF2, PAK1, PAK2, PAK3, PPP1CB, PPP1R12A, PPP1R12B, RAC1